Organism: Trichlorobacter thiogenes. Proteins placed by automatic annotation (unreviewed entries).

Sub-pathway: GDP-L-fucose from GDP-alpha-D-mannose
Step 2 of 2: GDP-L-fucose synthase (EC 1.1.1.271). Genes: fcl (SAMN02745119_01363, A0A1T4MLS4), fcl (SAMN02745119_01387, A0A1T4MTJ2)
  GDP-beta-L-fucose + NADP(+) = GDP-4-dehydro-alpha-D-rhamnose + NADPH + H(+) [RHEA:18885]

Pathway: GDP-L-fucose biosynthesis via de novo pathway (nucleotide-sugar biosynthesis) in Trichlorobacter thiogenes.
